1776385.3 (emmamglass/ProbioticsAndWomensHealth): D-Glutamine and D-glutamate metabolism
Organism: Clostridium massiliodielmoense
4 reactions and 5 genes.
The model file names no subsystems; reactions are grouped by the subsystem or pathway that their identifiers have in BiGG, VMH, KEGG or MetaCyc, so a group may be only a fragment of its pathway.
Identifiers like hht:F506_08165 are KEGG genes, often of other species, which seem to stand in for this genome's matching genes.

1. D-Glutamine amidohydrolase, EC 3.5.1.2, 3.5.1.35, 3.5.1.38
   D-Glutamine + H2O → D-Glutamate + NH3  (cytosol)
   Genes: hht:F506_08165

2. Glutamate Racemase, EC 5.1.1.3
   L-Glutamate ⇌ D-Glutamate  (cytosol)
   Genes: cno:NT01CX_0654

3. UDP-N-acetylmuramoyl-L-alanine:D-glutamate ligase(ADP-forming), EC 6.3.2.9
   UDP-N-acetylmuramoyl-L-alanine + ATP + D-Glutamate → UDP-N-acetylmuramoyl-L-alanyl-D-glutamate + ADP + Phosphate + H+  (cytosol)
   Genes: cno:NT01CX_1049

4. UDP-N-acetylmuramate:L-alanine ligase (ADP-forming), EC 6.3.2.8
   UDP-MurNAc + ATP + L-Alanine → UDP-N-acetylmuramoyl-L-alanine + ADP + Phosphate + H+  (cytosol)
   Genes: cno:NT01CX_1011 or metz:METMT2_0819